A KEGG organism pathway
Organism: Acanthopagrus latus (yellowfin seabream) (Eukaryotes > Animals > Fishes > other Teleostei)
Genes are placed on KEGG's reference pathway by orthology. The organism may not use every step.

Reaction sequence 1:
(1) Propanoyl-CoA => (S)-Methylmalonyl-CoA. ATP + Propanoyl-CoA + HCO3- <=> ADP + Orthophosphate + (S)-Methylmalonyl-CoA (R01859, EC 6.4.1.3). Catalysed by propionyl-CoA carboxylase alpha subunit: pcca (119034111); propionyl-CoA carboxylase beta subunit: pccb (119004308).
(2) (S)-Methylmalonyl-CoA <=> (R)-Methylmalonyl-CoA. (R)-Methylmalonyl-CoA <=> (S)-Methylmalonyl-CoA (R02765, EC 5.1.99.1). Catalysed by methylmalonyl-CoA/ethylmalonyl-CoA epimerase: mcee (119018158).
(3) (R)-Methylmalonyl-CoA <=> Succinyl-CoA (R00833, EC 5.4.99.2). Catalysed by methylmalonyl-CoA mutase: mut (119012193).

Reaction sequence 2 (genes listed for only part of it):
(1) Propanoyl-CoA <=> Propenoyl-CoA. Electron-transferring flavoprotein + Propanoyl-CoA <=> Reduced electron-transferring flavoprotein + Propenoyl-CoA (R04432, EC 1.3.8.1). Catalysed by butyryl-CoA dehydrogenase: acads (119029511). Alternatively: Propanoyl-CoA + Oxygen <=> Propenoyl-CoA + Hydrogen peroxide (R12356, EC 1.3.3.6). Catalysed by acyl-CoA oxidase: acox1 (119026620), acox3 (119026942).
(2) Propenoyl-CoA <=> 3-Hydroxypropionyl-CoA. 3-Hydroxypropionyl-CoA <=> Propenoyl-CoA + H2O (R03045, EC 4.2.1.17). Catalysed by enoyl-CoA hydratase: echs1 (119033955); enoyl-CoA hydratase / 3-hydroxyacyl-CoA dehydrogenase / 3,2-trans-enoyl-CoA isomerase: ehhadh (119026408); enoyl-CoA hydratase / long-chain 3-hydroxyacyl-CoA dehydrogenase: hadhab (119005062).
(3) 3-Hydroxypropionyl-CoA => 3-Hydroxypropanoate. 3-Hydroxypropanoate + CoA <=> 3-Hydroxypropionyl-CoA + H2O (R03158, EC 3.1.2.4). Catalysed by 3-hydroxyisobutyryl-CoA hydrolase: hibch (119026182).
(4) 3-Hydroxypropanoate <=> 3-Oxopropanoate. Reaction R01608. No gene is listed for this step.
(5) 3-Oxopropanoate => Acetyl-CoA. 3-Oxopropanoate + CoA + NAD+ <=> Acetyl-CoA + CO2 + NADH + H+ (R00705, EC 1.2.1.18, 1.2.1.27). Catalysed by malonate-semialdehyde dehydrogenase (acetylating) / methylmalonate-semialdehyde dehydrogenase: 119012094. Alternatively: 3-Oxopropanoate + CoA + NADP+ <=> Acetyl-CoA + CO2 + NADPH + H+ (R00706, EC 1.2.1.18). Catalysed by malonate-semialdehyde dehydrogenase (acetylating) / methylmalonate-semialdehyde dehydrogenase: 119012094.

Further reactions:
Propanoyl-CoA <=> Propionyladenylate. Propionyladenylate + CoA <=> AMP + Propanoyl-CoA (R00926, EC 6.2.1.1, 6.2.1.17). Catalysed by acetyl-CoA synthetase: acss2l (119011868), 119012174, acss2 (119022910), acss1 (119033014); propionyl-CoA synthetase: acss3 (119032124).
Propionyladenylate <=> Propanoate. ATP + Propanoate <=> Diphosphate + Propionyladenylate (R01354, EC 6.2.1.1, 6.2.1.17). Catalysed by acetyl-CoA synthetase: acss2l, 119012174, acss2, acss1; propionyl-CoA synthetase: acss3.
Thiamin diphosphate + 2-Oxobutanoate => 2-(alpha-Hydroxypropyl)thiamine diphosphate. 2-Oxobutanoate + Thiamin diphosphate <=> 2-(alpha-Hydroxypropyl)thiamine diphosphate + CO2 (R10996, EC 1.2.4.4). Catalysed by 2-oxoisovalerate dehydrogenase E1 component subunit alpha: bckdha (119033972); 2-oxoisovalerate dehydrogenase E1 component subunit beta: bckdhb (119006268).
2-(alpha-Hydroxypropyl)thiamine diphosphate + Enzyme N6-(lipoyl)lysine <=> Enzyme N6-(S-propyldihydrolipoyl)lysine + Thiamin diphosphate (R10997, EC 1.2.4.4). Catalysed by 2-oxoisovalerate dehydrogenase E1 component subunit alpha: bckdha; 2-oxoisovalerate dehydrogenase E1 component subunit beta: bckdhb.
Enzyme N6-(S-propyldihydrolipoyl)lysine => Enzyme N6-(dihydrolipoyl)lysine + Propanoyl-CoA. Propanoyl-CoA + Enzyme N6-(dihydrolipoyl)lysine <=> CoA + Enzyme N6-(S-propyldihydrolipoyl)lysine (R10998, EC 2.3.1.168). Catalysed by 2-oxoisovalerate dehydrogenase E2 component (dihydrolipoyl transacylase): dbt (119028802).
Enzyme N6-(dihydrolipoyl)lysine => Enzyme N6-(lipoyl)lysine. Enzyme N6-(dihydrolipoyl)lysine + NAD+ <=> Enzyme N6-(lipoyl)lysine + NADH + H+ (R07618, EC 1.8.1.4). Catalysed by dihydrolipoyl dehydrogenase: dldh (119025099).
beta-Alanine <=> 3-Oxopropanoate. beta-Alanine + 2-Oxoglutarate <=> 3-Oxopropanoate + L-Glutamate (R00908, EC 2.6.1.19). Catalysed by 4-aminobutyrate aminotransferase / (S)-3-amino-2-methylpropionate transaminase: abat (119015025).
Acetyl-CoA => Malonyl-CoA. ATP + Acetyl-CoA + HCO3- <=> ADP + Orthophosphate + Malonyl-CoA (R00742, EC 6.4.1.2). Catalysed by acetyl-CoA carboxylase / biotin carboxylase 2: acacb (119019207); acetyl-CoA carboxylase / biotin carboxylase 1: acaca (119031084).
Malonyl-CoA => Acetyl-CoA. Malonyl-CoA <=> Acetyl-CoA + CO2 (R00233, EC 4.1.1.9). Catalysed by malonyl-CoA decarboxylase: mlycd (119023914).
(S)-Methylmalonyl-CoA => Propanoyl-CoA. (S)-Methylmalonyl-CoA <=> Propanoyl-CoA + CO2 (R00923, EC 4.1.1.-). Catalysed by ethylmalonyl-CoA/methylmalonyl-CoA decarboxylase: echdc1 (119006856).
(S)-Methylmalonate semialdehyde => Propanoyl-CoA. (S)-Methylmalonate semialdehyde + CoA + NAD+ <=> Propanoyl-CoA + CO2 + NADH + H+ (R00935, EC 1.2.1.27). Catalysed by malonate-semialdehyde dehydrogenase (acetylating) / methylmalonate-semialdehyde dehydrogenase: 119012094.
Succinate <=> Succinyl-CoA. GTP + Succinate + CoA <=> GDP + Orthophosphate + Succinyl-CoA (R00432, EC 6.2.1.4). Catalysed by succinyl-CoA synthetase alpha subunit: suclg1 (119023098); succinyl-CoA synthetase beta subunit: suclg2 (119021587), sucla2 (119026146).
2-Hydroxybutanoic acid <=> 2-Oxobutanoate. 2-Hydroxybutanoic acid + NAD+ <=> 2-Oxobutanoate + NADH + H+ (R01000, EC 1.1.1.27). Catalysed by L-lactate dehydrogenase: ldhbb (119023802), ldha (119023982), ldhba (119032456).

The pathway described above: Propanoate metabolism - Acanthopagrus latus (yellowfin seabream)
KEGG pathway alat00640
Class: Metabolism > Carbohydrate metabolism

Modules complete in this genome:
Propanoyl-CoA metabolism, propanoyl-CoA => succinyl-CoA (M00741)
